# Inositol phosphate metabolism - Skermania pinensis
KEGG pathway spin00562
Organism: Skermania pinensis (Prokaryotes > Bacteria > Actinomycetota > Skermania)
The steps and any description are KEGG's general ones. This genome's genes are matched to them by orthology.
Class: Metabolism > Carbohydrate metabolism

[Reactions]
* 1D-myo-Inositol 3-phosphate => myo-Inositol. 1D-myo-Inositol 3-phosphate + H2O <=> myo-Inositol + Orthophosphate (R01187, EC 3.1.3.25). Catalysed by myo-inositol-1(or 4)-monophosphatase: KV203_07355, KV203_07665.
* 1-Phosphatidyl-D-myo-inositol => Inositol 1-phosphate. 1-Phosphatidyl-D-myo-inositol + H2O <=> Inositol 1-phosphate + 1,2-Diacyl-sn-glycerol (R03332, EC 3.1.4.3). Catalysed by phospholipase C: KV203_11355.
* Inositol 1-phosphate => myo-Inositol. Inositol 1-phosphate + H2O <=> myo-Inositol + Orthophosphate (R01185, EC 3.1.3.25). Catalysed by myo-inositol-1(or 4)-monophosphatase: KV203_07355, KV203_07665.
* Glycerone phosphate => D-Glyceraldehyde 3-phosphate. D-Glyceraldehyde 3-phosphate <=> Glycerone phosphate (R01015, EC 5.3.1.1). Catalysed by triosephosphate isomerase (TIM): tpiA (KV203_10435).
* 1D-myo-Inositol 3-phosphate => 1-Phosphatidyl-1D-myo-inositol 3-phosphate. 1D-myo-Inositol 3-phosphate + CDP-diacylglycerol <=> 1-Phosphatidyl-1D-myo-inositol 3-phosphate + CMP (R13328, EC 2.7.8.-). Catalysed by phosphatidylinositol phosphate synthase: KV203_08905.
* myo-Inositol 4-phosphate => myo-Inositol. myo-Inositol 4-phosphate + H2O <=> myo-Inositol + Orthophosphate (R01186, EC 3.1.3.25). Catalysed by myo-inositol-1(or 4)-monophosphatase: KV203_07355, KV203_07665.
* D-Glucose 6-phosphate <=> 1D-myo-Inositol 3-phosphate (R07324, EC 5.5.1.4). Catalysed by myo-inositol-1-phosphate synthase: KV203_18845.

[Compounds on the reference map, across all species]
Acetyl-CoA; D-Glucose 6-phosphate; Glycerone phosphate; D-Glyceraldehyde 3-phosphate; myo-Inositol; D-Glucuronate; 3-Oxopropanoate; D-Tagaturonate; 1,2-Diacyl-sn-glycerol; 2,4,6/3,5-Pentahydroxycyclohexanone; Inositol 1-phosphate; 1-Phosphatidyl-D-myo-inositol; Phytic acid; 1D-myo-Inositol 1,4-bisphosphate; 1D-myo-Inositol 1,3,4-trisphosphate; D-myo-Inositol 1,4,5-trisphosphate; 1D-myo-Inositol 1,3,4,5-tetrakisphosphate; 1-Phosphatidyl-1D-myo-inositol 4-phosphate; 1D-myo-Inositol 1,3,4,5,6-pentakisphosphate; myo-Inositol 4-phosphate; D-Bornesitol; L-Bornesitol; 1D-myo-Inositol 3-phosphate; D-myo-Inositol 1,3-bisphosphate; D-myo-Inositol 3,4-bisphosphate; 3D-3,5/4-Trihydroxycyclohexane-1,2-dione; 1D-myo-Inositol 1,3,4,6-tetrakisphosphate; 1D-myo-Inositol 3,4,5,6-tetrakisphosphate; 1-Phosphatidyl-1D-myo-inositol 3-phosphate; D-myo-Inositol 1,2,4,5,6-pentakisphosphate; Inositol 1,2,3,5,6-pentakisphosphate; 1-Phosphatidyl-D-myo-inositol 4,5-bisphosphate; Phosphatidylinositol-3,4,5-trisphosphate; scyllo-Inositol; 2-Deoxy-5-keto-D-gluconic acid; 2-Deoxy-5-keto-D-gluconic acid 6-phosphate; 1-Diphosinositol pentakisphosphate; 5-PP-InsP5; 1-Phosphatidyl-1D-myo-inositol 3,4-bisphosphate; 1D-myo-Inositol 1,4,5,6-tetrakisphosphate; 1-Phosphatidyl-1D-myo-inositol 3,5-bisphosphate; 1-Phosphatidyl-1D-myo-inositol 5-phosphate; 5-Deoxy-D-glucuronate; CDP-1L-myo-inositol; Bis(1L-myo-inositol)-3,1'-phosphate 1-phosphate; 1D-chiro-Inositol; 1-Keto-D-chiro-inositol; 1D-myo-Inositol 1,5-bis(diphosphate) 2,3,4,6-tetrakisphosphate; 3-Dehydro-scyllo-inosose; 5-Dehydro-L-gluconate

[Related pathways]
* Glycolysis / Gluconeogenesis; Citrate cycle (TCA cycle); Pentose and glucuronate interconversions; Glycerophospholipid metabolism
